Fatty acid beta-oxidation in Tulasnella calospora MUT 4182

Class: Lipid metabolism. Proteins placed by automatic annotation (unreviewed entries).

Other members. Genes: M407DRAFT_240581 (A0A0C3LL11), M407DRAFT_25831 (A0A0C3LTT6)
